# Serinc3
Organism: Mus musculus (translated from human by orthology)
Evidence: text mining, prediction, high-throughput screens or automatic expansion of pathway diagrams; not curated as such by hand
Identifier: Q9QZI9
Protein name: Serine incorporator 3

Text-mined or predicted regulation:
Gabpa (GA-binding protein alpha chain) induces transcription of Serinc3 [GEREDB; PMID 19324871]
Transcription factors without a cited paper, each regulates transcription of Serinc3: Cebpa, Ctcf, Ets1, Fos, Foxa1, Hnf4a, Stat1, Tfap2c [PAZAR, DoRothEA confidence D]